Organism: Marchantia polymorpha
Source: MapMan bin assignment (PLAZA 5.0)

Control (36):
Mapoly0129s0030, Mapoly0007s0027, Mapoly0100s0039, Mapoly0120s0051, Mapoly0198s0008, Mapoly0073s0027, Mapoly0002s0169, Mapoly0050s0010, Mapoly0074s0020, Mapoly0251s0001, Mapoly0070s0074, Mapoly0031s0083, Mapoly0038s0096, Mapoly0013s0145, Mapoly0131s0020, Mapoly0030s0056, Mapoly0005s0080, Mapoly0007s0068, Mapoly0048s0068, Mapoly0025s0128, Mapoly0032s0004, Mapoly0019s0178, Mapoly0001s0011, Mapoly0001s0195, Mapoly0063s0076,
Mapoly0029s0026, Mapoly0059s0009, Mapoly0037s0071, Mapoly0199s0006, Mapoly0138s0006, Mapoly0076s0066, Mapoly0028s0092, Mapoly0027s0185, Mapoly0124s0024, Mapoly0159s0029, Mapoly0113s0037

DNA replication (70):
Mapoly0035s0099, Mapoly0001s0105, Mapoly0006s0301, Mapoly0008s0016, Mapoly0050s0134, Mapoly0011s0137, Mapoly0006s0052, Mapoly0039s0120, Mapoly0042s0007, Mapoly0086s0078, Mapoly0119s0016, Mapoly0177s0008, Mapoly0030s0061, Mapoly0006s0287, Mapoly0034s0059, Mapoly0008s0246, Mapoly0075s0032, Mapoly0016s0108, Mapoly0045s0042, Mapoly0167s0020, Mapoly0083s0081, Mapoly0095s0052, Mapoly0041s0101, Mapoly0170s0033, Mapoly0007s0227,
Mapoly0114s0011, Mapoly0084s0085, Mapoly0007s0033, Mapoly0041s0121, Mapoly0064s0018, Mapoly0002s0066, Mapoly0042s0060, Mapoly0074s0003, Mapoly0009s0015, Mapoly0014s0096, Mapoly0031s0066, Mapoly0049s0079, Mapoly0087s0021, Mapoly0106s0035, Mapoly0039s0092, Mapoly0010s0152, Mapoly0075s0022, Mapoly0088s0010, Mapoly0166s0018, Mapoly0037s0034, Mapoly0006s0290, Mapoly0080s0056, Mapoly0002s0230, Mapoly0029s0136, Mapoly0024s0100,
Mapoly0007s0014, Mapoly0007s0049, Mapoly0043s0095, Mapoly0053s0030, Mapoly0061s0010, Mapoly0109s0044, Mapoly0125s0021, Mapoly0033s0129, Mapoly0037s0065, Mapoly0064s0110, Mapoly0030s0020, Mapoly0047s0105, Mapoly0001s0197, Mapoly0080s0095, Mapoly0003s0120, Mapoly0068s0001, Mapoly0013s0016, Mapoly0140s0032, Mapoly0051s0085, Mapoly0105s0006

Mitosis and meiosis (111):
Mapoly0001s0083, Mapoly0001s0167, Mapoly0001s0250, Mapoly0001s0378, Mapoly0001s0472, Mapoly0002s0121, Mapoly0002s0133, Mapoly0003s0194, Mapoly0003s0303, Mapoly0004s0096, Mapoly0004s0286, Mapoly0004s0300, Mapoly0005s0010, Mapoly0005s0042, Mapoly0005s0161, Mapoly0005s0164, Mapoly0005s0174, Mapoly0006s0222, Mapoly0007s0003, Mapoly0007s0100, Mapoly0007s0132, Mapoly0007s0190, Mapoly0008s0161, Mapoly0009s0056, Mapoly0009s0225,
Mapoly0011s0050, Mapoly0013s0016, Mapoly0013s0041, Mapoly0013s0198, Mapoly0014s0099, Mapoly0014s0217, Mapoly0015s0151, Mapoly0016s0083, Mapoly0016s0182, Mapoly0019s0059, Mapoly0020s0135, Mapoly0020s0144, Mapoly0021s0152, Mapoly0022s0105, Mapoly0022s0167, Mapoly0023s0117, Mapoly0024s0107, Mapoly0027s0147, Mapoly0027s0186, Mapoly0029s0121, Mapoly0030s0084, Mapoly0032s0035, Mapoly0032s0119, Mapoly0033s0057, Mapoly0033s0088,
Mapoly0034s0011, Mapoly0034s0031, Mapoly0035s0108, Mapoly0036s0153, Mapoly0038s0098, Mapoly0038s0109, Mapoly0039s0094, Mapoly0039s0109, Mapoly0040s0123, Mapoly0041s0038, Mapoly0041s0060, Mapoly0042s0023, Mapoly0042s0088, Mapoly0044s0071, Mapoly0045s0033, Mapoly0045s0096, Mapoly0048s0100, Mapoly0051s0086, Mapoly0055s0063, Mapoly0055s0064, Mapoly0055s0066, Mapoly0056s0109, Mapoly0057s0113, Mapoly0061s0085, Mapoly0061s0132,
Mapoly0063s0089, Mapoly0068s0032, Mapoly0070s0053, Mapoly0072s0044, Mapoly0073s0077, Mapoly0076s0033, Mapoly0080s0074, Mapoly0084s0055, Mapoly0087s0011, Mapoly0088s0064, Mapoly0089s0012, Mapoly0089s0046, Mapoly0091s0003, Mapoly0097s0029, Mapoly0098s0043, Mapoly0103s0050, Mapoly0103s0052, Mapoly0106s0034, Mapoly0107s0024, Mapoly0109s0028, Mapoly0109s0044, Mapoly0109s0047, Mapoly0110s0049, Mapoly0113s0011, Mapoly0114s0015,
Mapoly0118s0005, Mapoly0122s0055, Mapoly0125s0021, Mapoly0137s0008, Mapoly0143s0029, Mapoly0145s0019, Mapoly0147s0014, Mapoly0166s0013, Mapoly0166s0018, Mapoly0189s0011, Mapoly0195s0003

Cytokinesis (36):
Mapoly0008s0223, Mapoly0015s0047, Mapoly0116s0028, Mapoly0102s0001, Mapoly0121s0003, Mapoly0007s0134, Mapoly0003s0063, Mapoly0029s0045, Mapoly0030s0095, Mapoly0051s0002, Mapoly0001s0030, Mapoly0023s0021, Mapoly0107s0027, Mapoly0091s0015, Mapoly0023s0068, Mapoly0001s0062, Mapoly0064s0049, Mapoly0081s0060, Mapoly0132s0051, Mapoly0153s0041, Mapoly0035s0106, Mapoly0066s0036, Mapoly0121s0015, Mapoly0053s0089, Mapoly0073s0021,
Mapoly0066s0078, Mapoly0179s0016, Mapoly0009s0135, Mapoly0076s0053, Mapoly0072s0051, Mapoly0035s0147, Mapoly0014s0125, Mapoly0015s0179, Mapoly0056s0041, Mapoly0006s0181, Mapoly0014s0021

Organellar DNA replication (19):
Mapoly0001s0155, Mapoly0001s0398, Mapoly0003s0305, Mapoly0006s0306, Mapoly0007s0156, Mapoly0008s0091, Mapoly0010s0185, Mapoly0024s0015, Mapoly0025s0095, Mapoly0027s0128, Mapoly0035s0044, Mapoly0038s0065, Mapoly0039s0093, Mapoly0047s0103, Mapoly0064s0021, Mapoly0067s0046, Mapoly0077s0052, Mapoly0132s0028, Mapoly0206s0003

Organelle division (30):
Mapoly0001s0010, Mapoly0001s0328, Mapoly0001s0484, Mapoly0002s0024, Mapoly0002s0207, Mapoly0002s0267, Mapoly0012s0048, Mapoly0014s0012, Mapoly0014s0018, Mapoly0021s0017, Mapoly0021s0030, Mapoly0022s0159, Mapoly0029s0085, Mapoly0032s0102, Mapoly0038s0050, Mapoly0040s0082, Mapoly0042s0122, Mapoly0048s0025, Mapoly0058s0047, Mapoly0064s0104, Mapoly0067s0089, Mapoly0069s0084, Mapoly0079s0059, Mapoly0081s0037, Mapoly0082s0057,
Mapoly0091s0082, Mapoly0099s0027, Mapoly0106s0042, Mapoly0147s0019, Mapoly0266s0003

Germline development (8):
Mapoly0019s0071, Mapoly0029s0108, Mapoly0035s0066, Mapoly0046s0117, Mapoly0058s0040, Mapoly0066s0032, Mapoly0125s0023, Mapoly0148s0010

MapMan bin: Cell cycle organisation
Identifier: 13
Child terms with annotated genes: Cell cycle organisation > cell cycle control (36); Cell cycle organisation > DNA replication (70); Cell cycle organisation > mitosis and meiosis (111); Cell cycle organisation > cytokinesis (36); Cell cycle organisation > organellar DNA replication (19); Cell cycle organisation > organelle division (30); Cell cycle organisation > germline development (8)
